Organism: Virgibacillus phasianinus. Proteins placed by automatic annotation (unreviewed entries).

Sub-pathway: L-isoleucine from 2-oxobutanoate
Step 1 of 4: acetolactate synthase (EC 2.2.1.6). Genes: CFK37_17125 (A0A220U6T1), ilvB (CFK37_17130, A0A220U785)
  2 pyruvate + H(+) = (2S)-2-acetolactate + CO2 [RHEA:25249]
Step 2 of 4: ketol-acid reductoisomerase (NADP(+)) (EC 1.1.1.86); ketol-acid reductoisomerase [NAD(P)(+)] (EC 1.1.1.383). Genes: ilvC (CFK37_17120, A0A220U622)
  (2R)-2,3-dihydroxy-3-methylbutanoate + NADP(+) = (2S)-2-acetolactate + NADPH + H(+) [RHEA:22068]
  (2R,3R)-2,3-dihydroxy-3-methylpentanoate + NADP(+) = (S)-2-ethyl-2-hydroxy-3-oxobutanoate + NADPH + H(+) [RHEA:13493]
Step 3 of 4: dihydroxy-acid dehydratase (EC 4.2.1.9). Genes: ilvD (CFK37_17160, A0A220U722)
  (2R)-2,3-dihydroxy-3-methylbutanoate = 3-methyl-2-oxobutanoate + H2O [RHEA:24809]
  (2R,3R)-2,3-dihydroxy-3-methylpentanoate = (S)-3-methyl-2-oxopentanoate + H2O [RHEA:27694]
Step 4 of 4: branched-chain-amino-acid transaminase (EC 2.6.1.42). Genes: CFK37_17180 (A0A220U796)
  L-leucine + 2-oxoglutarate = 4-methyl-2-oxopentanoate + L-glutamate [RHEA:18321]
  L-valine + 2-oxoglutarate = 3-methyl-2-oxobutanoate + L-glutamate [RHEA:24813]
  L-isoleucine + 2-oxoglutarate = (S)-3-methyl-2-oxopentanoate + L-glutamate [RHEA:24801]

Pathway: L-isoleucine biosynthesis (amino-acid biosynthesis) in Virgibacillus phasianinus.
